Pathway: Lysine biosynthesis - Francisella tularensis subsp. novicida U112
KEGG pathway ftn00300
Organism: Francisella tularensis subsp. novicida U112 (Prokaryotes > Bacteria > other Gammaproteobacteria > Francisella)
Genes are placed on KEGG's reference pathway by orthology. The organism may not use every step.
Class: Metabolism > Amino acid metabolism

Lysine biosynthesis, succinyl-DAP pathway, aspartate => lysine (module M00016, partly present)
1. L-Aspartate => 4-Phospho-L-aspartate. ATP + L-Aspartate <=> ADP + 4-Phospho-L-aspartate (R00480, EC 2.7.2.4). Catalysed by aspartate kinase: lysC (FTN_1730); bifunctional aspartokinase / homoserine dehydrogenase 1: thrA (FTN_0525).
2. 4-Phospho-L-aspartate => L-Aspartate 4-semialdehyde. L-Aspartate 4-semialdehyde + Orthophosphate + NADP+ <=> 4-Phospho-L-aspartate + NADPH + H+ (R02291, EC 1.2.1.11). Catalysed by aspartate-semialdehyde dehydrogenase: asd (FTN_0524).
3. L-Aspartate 4-semialdehyde => (2S,4S)-4-Hydroxy-2,3,4,5-tetrahydrodipicolinate. L-Aspartate 4-semialdehyde + Pyruvate <=> (2S,4S)-4-Hydroxy-2,3,4,5-tetrahydrodipicolinate + H2O (R10147, EC 4.3.3.7). Catalysed by 4-hydroxy-tetrahydrodipicolinate synthase: dapA (FTN_1728).
4. (2S,4S)-4-Hydroxy-2,3,4,5-tetrahydrodipicolinate => 2,3,4,5-Tetrahydrodipicolinate. 2,3,4,5-Tetrahydrodipicolinate + NAD+ + H2O <=> (2S,4S)-4-Hydroxy-2,3,4,5-tetrahydrodipicolinate + NADH + H+ (R04198, EC 1.17.1.8). Catalysed by 4-hydroxy-tetrahydrodipicolinate reductase: dapB (FTN_1729). Alternatively: 2,3,4,5-Tetrahydrodipicolinate + NADP+ + H2O <=> (2S,4S)-4-Hydroxy-2,3,4,5-tetrahydrodipicolinate + NADPH + H+ (R04199, EC 1.17.1.8). Catalysed by 4-hydroxy-tetrahydrodipicolinate reductase: dapB.
5. 2,3,4,5-Tetrahydrodipicolinate => N-Succinyl-2-L-amino-6-oxoheptanedioate. Succinyl-CoA + 2,3,4,5-Tetrahydrodipicolinate + H2O <=> CoA + N-Succinyl-2-L-amino-6-oxoheptanedioate (R04365, EC 2.3.1.117). Catalysed by 2,3,4,5-tetrahydropyridine-2,6-dicarboxylate N-succinyltransferase: dapD (FTN_1727).
6. N-Succinyl-2-L-amino-6-oxoheptanedioate <=> N-Succinyl-LL-2,6-diaminoheptanedioate. Reaction R04475. No gene is listed for this step.
7. N-Succinyl-LL-2,6-diaminoheptanedioate => LL-2,6-Diaminoheptanedioate. Reaction R02734. No gene is listed for this step.
8. LL-2,6-Diaminoheptanedioate <=> meso-2,6-Diaminoheptanedioate. Reaction R02735. No gene is listed for this step.
9. meso-2,6-Diaminoheptanedioate => L-Lysine. meso-2,6-Diaminoheptanedioate <=> L-Lysine + CO2 (R00451, EC 4.1.1.20). Catalysed by diaminopimelate decarboxylase: lysA (FTN_1530), FTN_1684, FTN_1726.

Further reactions
  meso-2,6-Diaminoheptanedioate => UDP-N-acetylmuramoyl-L-alanyl-gamma-D-glutamyl-meso-2,6-diaminopimelate. ATP + UDP-N-acetylmuramoyl-L-alanyl-D-glutamate + meso-2,6-Diaminoheptanedioate <=> ADP + Orthophosphate + UDP-N-acetylmuramoyl-L-alanyl-gamma-D-glutamyl-meso-2,6-diaminopimelate (R02788, EC 6.3.2.13). Catalysed by UDP-N-acetylmuramoyl-L-alanyl-D-glutamate--2,6-diaminopimelate ligase: murE (FTN_0520).
  UDP-N-acetylmuramoyl-L-alanyl-gamma-D-glutamyl-meso-2,6-diaminopimelate => UDP-N-acetylmuramoyl-L-alanyl-D-glutamyl-6-carboxy-L-lysyl-D-alanyl-D-alanine. ATP + UDP-N-acetylmuramoyl-L-alanyl-gamma-D-glutamyl-meso-2,6-diaminopimelate + D-Alanyl-D-alanine <=> ADP + Orthophosphate + UDP-N-acetylmuramoyl-L-alanyl-D-glutamyl-6-carboxy-L-lysyl-D-alanyl-D-alanine (R04617, EC 6.3.2.10). Catalysed by UDP-N-acetylmuramoyl-tripeptide--D-alanyl-D-alanine ligase: murF (FTN_0522).
  L-Homoserine <=> L-Aspartate 4-semialdehyde. L-Homoserine + NAD+ <=> L-Aspartate 4-semialdehyde + NADH + H+ (R01773, EC 1.1.1.3). Catalysed by bifunctional aspartokinase / homoserine dehydrogenase 1: thrA.
  L-Homoserine <=> L-Aspartate 4-semialdehyde. L-Homoserine + NADP+ <=> L-Aspartate 4-semialdehyde + NADPH + H+ (R01775, EC 1.1.1.3). Catalysed by bifunctional aspartokinase / homoserine dehydrogenase 1: thrA.
